Pnalgiovense (Penicillium-GEMs): coenzyme A biosynthesis I (prokaryotic)
Organism: Penicillium nalgiovense
4 reactions and 4 genes.
The model file names no subsystems; reactions are grouped by the subsystem or pathway that their identifiers have in BiGG, VMH, KEGG or MetaCyc, so a group may be only a fragment of its pathway.

- (R)-4'-phosphopantothenate + L-cysteine + CTP -> R-4'-phosphopantothenoyl-L-cysteine + H+ + diphosphate + CMP in the CCO-CYTOSOL. no name ENZRXN3O-286, encoded by PENSP3T00000001635.
- H+ + R-4'-phosphopantothenoyl-L-cysteine -> CO2 + 4'-phosphopantetheine in the CCO-CYTOSOL. no name P-PANTOCYSDECARB-ENZRXN, encoded by PENSP3T00000010642.
- H+ + ATP + 4'-phosphopantetheine -> diphosphate + 3'-dephospho-CoA in the CCO-CYTOSOL. no name ENZRXN-12676, encoded by PENSP3T00000012149.
- 3'-dephospho-CoA + ATP -> CoA + ADP + H+ in the CCO-CYTOSOL. no name DEPHOSPHOCOAKIN-ENZRXN, encoded by PENSP3T00000002038.